MapMan bin: Redox homeostasis > thiol-based redox regulation > peroxiredoxin activities > typical 2-Cys peroxiredoxin (2-CysPrx)
Species: Medicago truncatula
Database: MapMan bin assignment (PLAZA 5.0)
Identifier: 10.4.2.1
Parent bin: Redox homeostasis > thiol-based redox regulation > peroxiredoxin activities

Genes assigned to this bin (2):
- Medtr1g105090
- Medtr7g105830
